Glycolysis / Gluconeogenesis - Demequina sediminis
KEGG pathway dss00010
Organism: Demequina sediminis (Prokaryotes > Bacteria > Actinomycetota > Demequina)
The steps and any description are KEGG's general ones. This genome's genes are matched to them by orthology.
Only part of this genome's gene assignments is listed here.
Class: Metabolism > Carbohydrate metabolism

Glycolysis (Embden-Meyerhof pathway), glucose => pyruvate (module M00001, complete in this genome)
(1) alpha-D-Glucose => alpha-D-Glucose 6-phosphate. Reaction R01786 or R02189 or R09085.
(2) alpha-D-Glucose 6-phosphate <=> D-Fructose 6-phosphate (R13199, EC 5.3.1.9). Catalysed by glucose-6-phosphate isomerase: pgi (GCM25873_01590).
(3) D-Fructose 6-phosphate => D-Fructose 1,6-bisphosphate. ATP + D-Fructose 6-phosphate <=> ADP + D-Fructose 1,6-bisphosphate (R00756, EC 2.7.1.11). Catalysed by ATP-dependent phosphofructokinase / diphosphate-dependent phosphofructokinase: pfkA (GCM25873_09530).
(4) D-Fructose 1,6-bisphosphate <=> Glycerone phosphate + D-Glyceraldehyde 3-phosphate (R01068, EC 4.1.2.13). Catalysed by fructose-bisphosphate aldolase, class II: fba (GCM25873_20250).
(5) Glycerone phosphate <=> D-Glyceraldehyde 3-phosphate. D-Glyceraldehyde 3-phosphate <=> Glycerone phosphate (R01015, EC 5.3.1.1). Catalysed by triosephosphate isomerase (TIM): tpiA (GCM25873_09370).
(6) D-Glyceraldehyde 3-phosphate <=> 3-Phospho-D-glyceroyl phosphate. D-Glyceraldehyde 3-phosphate + Orthophosphate + NAD+ <=> 3-Phospho-D-glyceroyl phosphate + NADH + H+ (R01061, EC 1.2.1.12). Catalysed by glyceraldehyde 3-phosphate dehydrogenase (phosphorylating): GCM25873_09390.
(7) 3-Phospho-D-glyceroyl phosphate <=> 3-Phospho-D-glycerate. ATP + 3-Phospho-D-glycerate <=> ADP + 3-Phospho-D-glyceroyl phosphate (R01512, EC 2.7.2.3). Catalysed by phosphoglycerate kinase: pgk (GCM25873_09380).
(8) 3-Phospho-D-glycerate <=> 2-Phospho-D-glycerate. 2-Phospho-D-glycerate <=> 3-Phospho-D-glycerate (R01518, EC 5.4.2.11). Catalysed by 2,3-bisphosphoglycerate-dependent phosphoglycerate mutase: gpm (GCM25873_17680).
(9) 2-Phospho-D-glycerate <=> Phosphoenolpyruvate. 2-Phospho-D-glycerate <=> Phosphoenolpyruvate + H2O (R00658, EC 4.2.1.11). Catalysed by enolase 1/2/3: eno (GCM25873_16710).
(10) Phosphoenolpyruvate => Pyruvate. Reaction R00200.

Further reactions
- Pyruvate + Thiamin diphosphate => 2-(alpha-Hydroxyethyl)thiamine diphosphate. Pyruvate + Thiamin diphosphate <=> 2-(alpha-Hydroxyethyl)thiamine diphosphate + CO2 (R00014, EC 1.2.4.1). Catalysed by pyruvate dehydrogenase E1 component: GCM25873_05220.
- 2-(alpha-Hydroxyethyl)thiamine diphosphate + Enzyme N6-(lipoyl)lysine <=> [Dihydrolipoyllysine-residue acetyltransferase] S-acetyldihydrolipoyllysine + Thiamin diphosphate (R03270, EC 1.2.4.1). Catalysed by pyruvate dehydrogenase E1 component: GCM25873_05220.
- Enzyme N6-(dihydrolipoyl)lysine <=> Enzyme N6-(lipoyl)lysine. Enzyme N6-(dihydrolipoyl)lysine + NAD+ <=> Enzyme N6-(lipoyl)lysine + NADH + H+ (R07618, EC 1.8.1.4). Catalysed by dihydrolipoyl dehydrogenase: pdhD (GCM25873_05910).
- alpha-D-Glucose 6-phosphate <=> beta-D-Glucose 6-phosphate (R02739, EC 5.3.1.9). Catalysed by glucose-6-phosphate isomerase: pgi.
- alpha-D-Glucose 6-phosphate <=> beta-D-Fructose 6-phosphate (R02740, EC 5.3.1.9). Catalysed by glucose-6-phosphate isomerase: pgi.
- D-Fructose 6-phosphate <=> D-Fructose 1,6-bisphosphate. Diphosphate + D-Fructose 6-phosphate <=> Orthophosphate + D-Fructose 1,6-bisphosphate (R00764, EC 2.7.1.90). Catalysed by diphosphate-dependent phosphofructokinase: pfp (GCM25873_06320); ATP-dependent phosphofructokinase / diphosphate-dependent phosphofructokinase: pfkA.
- Acetate => Acetyl-CoA. ATP + Acetate + CoA <=> AMP + Diphosphate + Acetyl-CoA (R00235, EC 6.2.1.1). Catalysed by acetyl-CoA synthetase: acsA (GCM25873_18870).
- (S)-Lactate <=> Pyruvate. (S)-Lactate + NAD+ <=> Pyruvate + NADH + H+ (R00703, EC 1.1.1.27). Catalysed by L-lactate dehydrogenase: ldh (GCM25873_27140).
- Ethanol <=> Acetaldehyde. Ethanol + NAD+ <=> Acetaldehyde + NADH + H+ (R00754, EC 1.1.1.1). Catalysed by alcohol dehydrogenase, propanol-preferring: adh (GCM25873_03570).

Modules complete in this genome
- Glycolysis, core module involving three-carbon compounds (M00002)
- Glycolysis (Embden-Meyerhof pathway), glucose => pyruvate (M00001)
